Organism: Fusarium tricinctum. Proteins placed by automatic annotation (unreviewed entries).

Other members. Genes: BKA59DRAFT_285681 (A0A8K0RMW0), BKA59DRAFT_461051 (A0A8K0W6S0)

Pathway: glycerol degradation via glycerol kinase pathway (polyol metabolism) in Fusarium tricinctum.
